Biotin biosynthesis in Pseudomonas syringae pv. coryli

Class: Cofactor biosynthesis. Proteins placed by automatic annotation (unreviewed entries).

Sub-pathway: 7,8-diaminononanoate from 8-amino-7-oxononanoate (SAM route)
Step 1 of 1: adenosylmethionine--8-amino-7-oxononanoate transaminase (EC 2.6.1.62). Genes: bioA (ALO75_02512, A0A0P9M6H5)
  (8S)-8-amino-7-oxononanoate + S-adenosyl-L-methionine = S-adenosyl-4-methylsulfanyl-2-oxobutanoate + (7R,8S)-7,8-diammoniononanoate [RHEA:16861]

Sub-pathway: biotin from 7,8-diaminononanoate
Step 1 of 2: dethiobiotin synthase (EC 6.3.3.3). Genes: bioD (ALO75_01105, A0A0P9QQW4)
  (7R,8S)-7,8-diammoniononanoate + CO2 + ATP = (4R,5S)-dethiobiotin + ADP + phosphate + 3 H(+) [RHEA:15805]
Step 2 of 2: biotin synthase (EC 2.8.1.6). Genes: bioB (ALO75_01634, A0A0P9NLV2)
  (4R,5S)-dethiobiotin + (sulfur carrier)-SH + 2 reduced [2Fe-2S]-[ferredoxin] + 2 S-adenosyl-L-methionine = (sulfur carrier)-H + biotin + 2 5'-deoxyadenosine + 2 L-methionine + 2 oxidized [2Fe-2S]-[ferredoxin] [RHEA:22060]

Not placed at a step:
Member: malonyl-[acyl-carrier protein] O-methyltransferase (EC 2.1.1.197). Genes: bioC (ALO75_01104, A0A0P9N5S1)
  malonyl-[ACP] + S-adenosyl-L-methionine = malonyl-[ACP] methyl ester + S-adenosyl-L-homocysteine [RHEA:17105]
